Photosystem I in Pseudofrankia inefficax EuI1c

Genome GCF_000166135.1 (Actinomycetota); 1 of 17 orthologous groups present.

- Ycf3, Photosystem I assembly protein Ycf3, contains TPR repeats (COG5713): FRAEUI1C_RS07135 (WP_013422619.1, 369 aa)
Not found in this genome: PsaA (COG5701), PsaB (COG5702), PsaC (COG5703), PsaD (COG5704), PsaE (COG5705), PsaF (COG5706), PsaI (COG5707), PsaJ (COG5708), PsaK (COG5709), PsaL (COG5710), PsaM (COG5711), Ycf4 (COG5712), Ycf37 (COG5714), Ycf33 (COG5715), LHCA5 (COG5743), PsaX (COG5745)
